Organism: Allium sativum
Source: MapMan bin assignment (PLAZA 5.0)

Genes assigned to this bin (2):
- Asa5G02436
- Asa7G03172

MapMan bin: Protein biosynthesis > aminoacyl-tRNA synthetase activities > glycine-tRNA ligase
Identifier: 17.2.9
Parent bin: Protein biosynthesis > aminoacyl-tRNA synthetase activities
